Organism: Vanilla planifolia
Source: MapMan bin assignment (PLAZA 5.0)

Genes assigned to this bin (10):
HPP92_019914 HPP92_015363 HPP92_010752 HPP92_004794 HPP92_018564 HPP92_015325 HPP92_000174 HPP92_009821 HPP92_010667 HPP92_006401

MapMan bin: External stimuli response > pathogen > defense mechanisms > systemic acquired resistance (SAR) > regulatory protein (CBP60/SARD)
Identifier: 26.9.3.1.4
Parent bin: External stimuli response > pathogen > defense mechanisms > systemic acquired resistance (SAR)
